stachyose biosynthesis

Organism: Quercus suber
Source: CorkoakCyc enzyme list, placed on PMN pathways by enzyme name (computationally predicted pathway/genome database)

Identifier: PWY-5337
Synonyms: raffinose biosynthesis
Pathway class: Oligosaccharide Biosynthesis
Evidence in the reference record: experimental
References: PMID 10334866, 11115877, 11846875, 15474032

Summary (from the reference record of this pathway):
General Information: Stachyose and raffinose are two members of the so-called 'raffinose series' of sucrosyl oligosaccharides (also known as raffinose family oligosaccharides, RFOs). Sucrosyl oligosaccharides represent a large portion of primary oligosaccharides in plants (defined as oligosaccharides synthesized by the action of a glycosyl transferase that mediates the transfer of a glycopyranosyl residue to either the glucopyranosyl or fructofuranosyl moiety of sucrose. They are differentiated from secondary oligosaccharides which are generated by the hydrolysis of higher oligosaccharides, polysaccharides or heterosides. For review, see ). Members of the raffinose series occur at least in traces in each plant family; it is one of the most widespread sucrosyl oligosaccharide series in flowering plants and might even be ubiquitous (see for review). This series comprises raffinose, stachyose, verbascose,ajugose (see also ajugose biosynthesis I (galactinol-dependent)) as well as several other compounds with a higher degree of polymerization (DP; the highest is a nonasaccharide; none of these higher-DP oligosaccharides in the series have not yet been named). The sugars of this series consist of α1,6-linked chains of D-galactose attached to the 6-glucosyl position of sucrose. They are synthesized in leaves, roots and tubers. Raffinose is usually found in all parts of the plants including seeds, unless another sucrosyl oligosaccharide series prevails. Stachyose is often the main oligosaccharide in storage organs although variations occur between species. Functionally, these soluble carbohydrates are used for carbon transport and storage by the plant, although they have also been reported as possibly acting as protective agents during maturation of drying seeds and during cold stress [PMID 12223781, 11115899]. Sugars of this series have long been considered as undesirable non-digestible factors that promote flatulence. Recently, however, it has been suggested that they might have beneficial effects on the gut microflora. Moreover, they have been suggested for non-food applications (organ preservation) [PMID 11308150]. Enzymes of the pathway: The first step of the biosynthesis starts with the formation of the unusual galactosyl donor galactinol. The enzyme allowing the formation of this compound is galactinol synthase, which catalyzes the transfer of a galactosyl residue from UDP-galactose onto myo-inositol [UDP-galactose:myo-inositol (1-α-D) galactosyltransferase]. Several enzymes with this activity have been characterized and purified. The only known function of galactinol is in the biosynthesis of RFOs; it has therefore been postulated that galactinol synthase might be the committed and regulatory step for the synthesis of these compounds. The following step consists in the transfer of galactosyl units from galactinol to sucrose to form raffinose, the first RFO of the series. The enzyme catalyzing this reaction is known as raffinose synthase (galactinol:sucrose 6-galactosyltransferase). Stachyose is formed by the additional incorporation of a galactosyl unit to raffinose by a stachyose synthase (galactinol:raffinose 6-galactosyltransferase).

Reactions in order:
1. UDP-α-D-galactose + myo-inositol => H+ + galactinol + UDP (EC 2.4.1.123; 2.4.1.123-RXN)
   no enzyme is linked to this step in the database
2. galactinol + sucrose => myo-inositol + raffinose (EC 2.4.1.82; 2.4.1.82-RXN)
   enzyme: raffinose synthase, encoded by LOC111991136, LOC111991499, LOC112020328, LOC112006142, LOC111996023, LOC112029802, LOC112037436, LOC112014554, LOC112039055
3. galactinol + raffinose => myo-inositol + stachyose (EC 2.4.1.67; 2.4.1.67-RXN)
   no enzyme is linked to this step in the database

Genes (9): LOC111991136, LOC111991499, LOC112020328, LOC112006142, LOC111996023, LOC112029802, LOC112037436, LOC112014554, LOC112039055
